# Efferocytosis - Glycine max (soybean)
KEGG pathway gmx04148
Organism: Glycine max (soybean) (Eukaryotes > Plants > Eudicots > Pea family)
The steps and any description are KEGG's general ones. This genome's genes are matched to them by orthology.
Class: Cellular Processes > Transport and catabolism

[Interactions and regulation (reference wiring, genes placed by orthology)]
100784988 [DRS2] group (100784988 [DRS2], 100787473 [DRS2], 100788740 [DRS2], 100789830 [DRS2], 100791888 [DRS2], 100812459 [DRS2], 100813836 [DRS2], 100813982 [DRS2], 100815547 [DRS2]) binds 100796102 [TMEM30].
100784988 [DRS2] group changes state to Phosphatidylserine.
100786284 [MAP2K1]/100792457 [MAP2K1] phosphorylates 100786314 [ERK]/100802929 [ERK].
100786314 [ERK]/100802929 [ERK] indirectly induces expression of 100783509 [ATP2A].
100782628 [RAB5A]/100788883 [RAB5A]/100810011 [RAB5A] binds 100780869 [VPS8] group (100780869 [VPS8], 100793279 [VPS11], 100817661 [VPS16], 100818056 [VPS18], 100808578 [VPS33A]).
S-Adenosyl-L-methionine activates 100792700 [DNMT3]/100805944 [DNMT3]/100812480 [DNMT3].
100792700 [DNMT3]/100805944 [DNMT3]/100812480 [DNMT3] indirectly inhibits 100806021 [DUSP2S]/100808721 [DUSP2S].
100806021 [DUSP2S]/100808721 [DUSP2S] inhibits 100786314 [ERK]/100802929 [ERK].
100776511 [PQLC2] group (100776511 [PQLC2], 100780977 [PQLC2], 100787660 [PQLC2], 100789634 [PQLC2], 100815310 [PQLC2]) changes state to L-Arginine.
100793279 [VPS11] group (100793279 [VPS11], 100817661 [VPS16], 100818056 [VPS18], 100808578 [VPS33A], 100805342 [VPS39], 100804340 [VPS41]) binds 100305642 [RAB7A] group (100305642 [RAB7A], 100305824 [RAB7A], 100499740 [RAB7A], 100783389 [RAB7A], 100785104 [RAB7A], 100787120 [RAB7A], 100795309 [RAB7A], 100810766 [RAB7A]).

[Genes]
100798615: uncharacterized protein LOC100798615 [K00411; EC 7.1.1.8]
100799135: cytochrome b-c1 complex subunit Rieske-4, mitochondrial [K00411; EC 7.1.1.8]
100806917: uncharacterized protein LOC100806917 [K00411; EC 7.1.1.8]
100780409: triacylglycerol lipase 1 [K01052; EC 3.1.1.13]
100793776: triacylglycerol lipase 2 [K01052; EC 3.1.1.13]
100797741: triacylglycerol lipase 2 [K01052; EC 3.1.1.13]
100799092: triacylglycerol lipase 2 [K01052; EC 3.1.1.13]
100800336: triacylglycerol lipase 2 [K01052; EC 3.1.1.13]
100803830: triacylglycerol lipase 1 [K01052; EC 3.1.1.13]
100803910: triacylglycerol lipase 2 isoform X1 [K01052; EC 3.1.1.13]
100813661: triacylglycerol lipase 2 [K01052; EC 3.1.1.13]
100814197: triacylglycerol lipase 2 [K01052; EC 3.1.1.13]
100778423: arginase 1, mitochondrial [K01476; EC 3.5.3.1]
100789799: arginase 1, mitochondrial [K01476; EC 3.5.3.1]
AG1 (547994): arginase [K01476; EC 3.5.3.1]
ODC2 (547682): ornithine decarboxylase [K01581; EC 4.1.1.17]
548088: ornithine decarboxylase [K01581; EC 4.1.1.17]
100786284: mitogen-activated protein kinase kinase 6 [K04368; EC 2.7.12.2]
100792457: mitogen-activated protein kinase kinase 6 [K04368; EC 2.7.12.2]
100786314: mitogen-activated protein kinase 13 [K04371; EC 2.7.11.24]
100802929: uncharacterized protein LOC100802929 [K04371; EC 2.7.11.24]
100499696: uncharacterized protein LOC100499696 [K04392]
100527158: Rho-related protein [K04392]
100527464: ROP GTPase family protein [K04392]
100791566: Rho-related GTPase [K04392]
100794287: rac-like GTP-binding protein RAC2 isoform X1 [K04392]
100798550: uncharacterized protein LOC100798550 [K04392]
100801284: rac-like GTP-binding protein RHO1 [K04392]
100803222: rac-like GTP-binding protein ARAC7 isoform X1 [K04392]
100805035: rac-like GTP-binding protein RAC1-like [K04392]
100805460: rac-like GTP-binding protein RAC13 [K04392]
100806021: protein-tyrosine-phosphatase IBR5 [K04459; EC 3.1.3.16, 3.1.3.48]
100808721: protein-tyrosine-phosphatase IBR5 [K04459; EC 3.1.3.16, 3.1.3.48]
100798935: sphingosine kinase 1 isoform X1 [K04718; EC 2.7.1.91]
100805656: sphingosine kinase 1 isoform X1 [K04718; EC 2.7.1.91]
100783509: calcium-transporting ATPase 3, endoplasmic reticulum-type isoform X1 [K05853; EC 7.2.2.10]
100782628: ras-related protein RHN1 isoform X1 [K07887]
100788883: ras-related protein RABF2b isoform X1 [K07887]
100810011: ras-related protein RHN1 isoform X2 [K07887]
100305642: uncharacterized protein LOC100305642 [K07897; EC 3.6.5.2]
100305824: uncharacterized protein LOC100305824 [K07897; EC 3.6.5.2]
100499740: uncharacterized protein LOC100499740 [K07897; EC 3.6.5.2]
100783389: ras-related protein Rab7 isoform X2 [K07897; EC 3.6.5.2]
100785104: ras-related protein Rab7 [K07897; EC 3.6.5.2]
100787120: uncharacterized protein LOC100787120 [K07897; EC 3.6.5.2]
100795309: ras-related protein Rab7 isoform X1 [K07897; EC 3.6.5.2]
100810766: ras-related protein Rab7 isoform X1 [K07897; EC 3.6.5.2]
100037475: calreticulin-1 precursor [K08057]
100776524: calreticulin-3 [K08057]
100802428: calreticulin-3 [K08057]
100784988: phospholipid-transporting ATPase 1 isoform X1 [K14802; EC 7.6.2.1]
100787473: phospholipid-transporting ATPase 3 [K14802; EC 7.6.2.1]
100788740: phospholipid-transporting ATPase 1 isoform X1 [K14802; EC 7.6.2.1]
100789830: phospholipid-transporting ATPase 1 [K14802; EC 7.6.2.1]
100791888: phospholipid-transporting ATPase 1 [K14802; EC 7.6.2.1]
100812459: phospholipid-transporting ATPase 1 isoform X2 [K14802; EC 7.6.2.1]
100813836: phospholipid-transporting ATPase 1 isoform X1 [K14802; EC 7.6.2.1]
100813982: phospholipid-transporting ATPase 1 [K14802; EC 7.6.2.1]
100815547: phospholipid-transporting ATPase 3 isoform X1 [K14802; EC 7.6.2.1]
100792700: uncharacterized protein LOC100792700 [K17398; EC 2.1.1.37]
100805944: uncharacterized protein LOC100805944 [K17398; EC 2.1.1.37]
100812480: uncharacterized protein LOC100812480 [K17398; EC 2.1.1.37]
100780869: vacuolar protein sorting-associated protein 8 homolog [K20178]
100793279: vacuolar protein-sorting-associated protein 11 homolog [K20179]
100817661: protein VACUOLELESS1 [K20180]
100818056: vacuolar sorting protein 18 [K20181]
100808578: vacuolar protein sorting-associated protein 33A [K20182]
100805342: vacuolar sorting protein 39 [K20183]
100804340: vacuolar protein sorting-associated protein 41 homolog isoform X1 [K20184]
100776511: probable vacuolar amino acid transporter YPQ1 isoform X1 [K23678]
100780977: uncharacterized protein LOC100780977 [K23678]
100787660: lysosomal amino acid transporter 1 isoform X2 [K23678]
100789634: PQ-loop repeat-containing protein [K23678]
100815310: probable vacuolar amino acid transporter YPQ1 isoform X2 [K23678]
100796102: ALA-interacting subunit 3-like [K26935]
